Organism: Empedobacter tilapiae. Proteins placed by automatic annotation (unreviewed entries).

Sub-pathway: (S)-malate from isocitrate
Step 2 of 2: malate synthase (EC 2.3.3.9). Genes: aceB (E4J94_06715, A0A4Z1BSG3)
  glyoxylate + acetyl-CoA + H2O = (S)-malate + CoA + H(+) [RHEA:18181]

Pathway: glyoxylate cycle (carbohydrate metabolism) in Empedobacter tilapiae.
